Transport, Inner Membrane in Caballeronia telluris (part 1 of 2)
Subsystem of EMBL GEMs Caballeronia telluris, a genome-scale metabolic model of Caballeronia telluris. It holds 192 reactions and 155 genes.
The model file names no subsystems; reactions are grouped by the subsystem or pathway that their identifiers have in BiGG, VMH, KEGG or MetaCyc, so a group may be only a fragment of its pathway.

1. 2-Acyl-sn-glycero-3-phosphatidate (n-C12:0) transporter via facilitated diffusion (periplasm) (2AGPA120tipp)
   2-dodecanoyl-sn-glycerol 3-phosphate [periplasm] → 2-dodecanoyl-sn-glycerol 3-phosphate [cytosol]
   Genes: WP_087630467.1

2. 2-Acyl-sn-glycero-3-phosphatidate (n-C14:0) transporter via facilitated diffusion (periplasm) (2AGPA140tipp)
   2-tetradecanoyl-sn-glycerol 3-phosphate [periplasm] → 2-tetradecanoyl-sn-glycerol 3-phosphate [cytosol]
   Genes: WP_087630467.1

3. 2-Acyl-sn-glycero-3-phosphatidate (n-C14:1) transporter via facilitated diffusion (periplasm) (2AGPA141tipp)
   2-tetradec-7-enoyl-sn-glycerol 3-phosphate [periplasm] → 2-tetradec-7-enoyl-sn-glycerol 3-phosphate [cytosol]
   Genes: WP_087630467.1

4. 2-Acyl-sn-glycero-3-phosphatidate (n-C16:0) transporter via facilitated diffusion (periplasm) (2AGPA160tipp)
   2-hexadecanoyl-sn-glycerol 3-phosphate [periplasm] → 2-hexadecanoyl-sn-glycerol 3-phosphate [cytosol]
   Genes: WP_087630467.1

5. 2-Acyl-sn-glycero-3-phosphatidate (n-C16:1) transporter via facilitated diffusion (periplasm) (2AGPA161tipp)
   2-hexadec-9-enoyl-sn-glycerol 3-phosphate [periplasm] → 2-hexadec-9-enoyl-sn-glycerol 3-phosphate [cytosol]
   Genes: WP_087630467.1

6. 2-Acyl-sn-glycero-3-phosphatidate (n-C18:0) transporter via facilitated diffusion (periplasm) (2AGPA180tipp)
   2-octadecanoyl-sn-glycerol 3-phosphate [periplasm] → 2-octadecanoyl-sn-glycerol 3-phosphate [cytosol]
   Genes: WP_087630467.1

7. 2-Acyl-sn-glycero-3-phosphatidate (n-C18:1) transporter via facilitated diffusion (periplasm) (2AGPA181tipp)
   2-octadec-11-enoyl-sn-glycerol 3-phosphate [periplasm] → 2-octadec-11-enoyl-sn-glycerol 3-phosphate [cytosol]
   Genes: WP_087630467.1

8. 2-Acyl-sn-glycero-3-phosphoethanolamine (n-C12:0) transporter via facilitated diffusion (periplasm) (2AGPE120tipp)
   2-Acyl-sn-glycero-3-phosphoethanolamine (n-C12:0) [periplasm] → 2-Acyl-sn-glycero-3-phosphoethanolamine (n-C12:0) [cytosol]
   Genes: WP_087630467.1

9. 2-Acyl-sn-glycero-3-phosphoethanolamine (n-C14:0) transporter via facilitated diffusion (periplasm) (2AGPE140tipp)
   2-Acyl-sn-glycero-3-phosphoethanolamine (n-C14:0) [periplasm] → 2-Acyl-sn-glycero-3-phosphoethanolamine (n-C14:0) [cytosol]
   Genes: WP_087630467.1

10. 2-Acyl-sn-glycero-3-phosphoethanolamine (n-C14:1) transporter via facilitated diffusion (periplasm) (2AGPE141tipp)
   2-Acyl-sn-glycero-3-phosphoethanolamine (n-C14:1) [periplasm] → 2-Acyl-sn-glycero-3-phosphoethanolamine (n-C14:1) [cytosol]
   Genes: WP_087630467.1

11. 2-Acyl-sn-glycero-3-phosphoethanolamine (n-C16:0) transporter via facilitated diffusion (periplasm) (2AGPE160tipp)
   2-Acyl-sn-glycero-3-phosphoethanolamine (n-C16:0) [periplasm] → 2-Acyl-sn-glycero-3-phosphoethanolamine (n-C16:0) [cytosol]
   Genes: WP_087630467.1

12. 2-Acyl-sn-glycero-3-phosphoethanolamine (n-C16:1) transporter via facilitated diffusion (periplasm) (2AGPE161tipp)
   2-Acyl-sn-glycero-3-phosphoethanolamine (n-C16:1) [periplasm] → 2-Acyl-sn-glycero-3-phosphoethanolamine (n-C16:1) [cytosol]
   Genes: WP_087630467.1

13. 2-Acyl-sn-glycero-3-phosphoethanolamine (n-C18:0) transporter via facilitated diffusion (periplasm) (2AGPE180tipp)
   2-Acyl-sn-glycero-3-phosphoethanolamine (n-C18:0) [periplasm] → 2-Acyl-sn-glycero-3-phosphoethanolamine (n-C18:0) [cytosol]
   Genes: WP_087630467.1

14. 2-Acyl-sn-glycero-3-phosphoethanolamine (n-C18:1) transporter via facilitated diffusion (periplasm) (2AGPE181tipp)
   2-Acyl-sn-glycero-3-phosphoethanolamine (n-C18:1) [periplasm] → 2-Acyl-sn-glycero-3-phosphoethanolamine (n-C18:1) [cytosol]
   Genes: WP_087630467.1

15. 2-Acyl-sn-glycero-3-phosphoglycerol (n-C12:0) transporter via facilitated diffusion (periplasm) (2AGPG120tipp)
   2-Acyl-sn-glycero-3-phosphoglycerol (n-C12:0) [periplasm] → 2-Acyl-sn-glycero-3-phosphoglycerol (n-C12:0) [cytosol]
   Genes: WP_087630467.1

16. 2-Acyl-sn-glycero-3-phosphoglycerol (n-C14:0) transporter via facilitated diffusion (periplasm) (2AGPG140tipp)
   2-Acyl-sn-glycero-3-phosphoglycerol (n-C14:0) [periplasm] → 2-Acyl-sn-glycero-3-phosphoglycerol (n-C14:0) [cytosol]
   Genes: WP_087630467.1

17. 2-Acyl-sn-glycero-3-phosphoglycerol (n-C14:1) transporter via facilitated diffusion (periplasm) (2AGPG141tipp)
   2-Acyl-sn-glycero-3-phosphoglycerol (n-C14:1) [periplasm] → 2-Acyl-sn-glycero-3-phosphoglycerol (n-C14:1) [cytosol]
   Genes: WP_087630467.1

18. 2-Acyl-sn-glycero-3-phosphoglycerol (n-C16:0) transporter via facilitated diffusion (periplasm) (2AGPG160tipp)
   2-Acyl-sn-glycero-3-phosphoglycerol (n-C16:0) [periplasm] → 2-Acyl-sn-glycero-3-phosphoglycerol (n-C16:0) [cytosol]
   Genes: WP_087630467.1

19. 2-Acyl-sn-glycero-3-phosphoglycerol (n-C16:1) transporter via facilitated diffusion (periplasm) (2AGPG161tipp)
   2-Acyl-sn-glycero-3-phosphoglycerol (n-C16:1) [periplasm] → 2-Acyl-sn-glycero-3-phosphoglycerol (n-C16:1) [cytosol]
   Genes: WP_087630467.1

20. 2-Acyl-sn-glycero-3-phosphoglycerol (n-C18:0) transporter via facilitated diffusion (periplasm) (2AGPG180tipp)
   2-Acyl-sn-glycero-3-phosphoglycerol (n-C18:0) [periplasm] → 2-Acyl-sn-glycero-3-phosphoglycerol (n-C18:0) [cytosol]
   Genes: WP_087630467.1

21. 2-Acyl-sn-glycero-3-phosphoglycerol (n-C18:1) transporter via facilitated diffusion (periplasm) (2AGPG181tipp)
   2-Acyl-sn-glycero-3-phosphoglycerol (n-C18:1) [periplasm] → 2-Acyl-sn-glycero-3-phosphoglycerol (n-C18:1) [cytosol]
   Genes: WP_087630467.1

22. 2DHGLCNkt tpp (2DHGLCNkt_tpp)
   H+ [periplasm] + 2-Dehydro-D-gluconate [periplasm] → H+ [cytosol] + 2-Dehydro-D-gluconate [cytosol]
   Genes: WP_087630382.1

23. 3,4DHBZ1t LPAREN pp RPAREN (3_4DHBZ1t_pp)
   H+ [periplasm] + 3,4-Dihydroxybenzoate [periplasm] ⇌ H+ [cytosol] + 3,4-Dihydroxybenzoate [cytosol]
   Genes: WP_087629704.1

24. 3OXOADPt LPAREN pp RPAREN (3OXOADPt_pp)
   H+ [periplasm] + 3-Oxoadipate [periplasm] ⇌ H+ [cytosol] + 3-Oxoadipate [cytosol]
   Genes: WP_087632469.1

25. 4-hydroxybenzoaldehyde transport in via proton symport  (periplasm) (4HBALDt2pp)
   H+ [periplasm] + 4-Hydroxybenzaldehyde [periplasm] → H+ [cytosol] + 4-Hydroxybenzaldehyde [cytosol]

26. 4 hydroxyphenylacetate transport in via proton symport periplasm (4HOXPACt2pp)
   H+ [periplasm] + 4-Hydroxyphenylacetate [periplasm] → H+ [cytosol] + 4-Hydroxyphenylacetate [cytosol]
   Genes: WP_087629287.1 or WP_087629588.1 or WP_087630007.1 or WP_087632448.1 or WP_087633917.1

27. Acetoacetate transport via proton symport  (periplasm) (ACACt2pp)
   Acetoacetate [periplasm] + H+ [periplasm] ⇌ Acetoacetate [cytosol] + H+ [cytosol]
   Genes: WP_087629779.1

28. N-Acetyl-D-glucosamine transport via PEP:Pyr PTS  (periplasm) (ACGAptspp)
   Phosphoenolpyruvate [cytosol] + N-Acetyl-D-glucosamine [periplasm] → N-Acetyl-D-glucosamine 6-phosphate [cytosol] + Pyruvate [cytosol]
   Genes: WP_087629258.1 and WP_087629259.1 and WP_087629291.1

29. Pyruvate reversible transport via proton symport (periplasm) (PYRt2rpp)
   H+ [periplasm] + Pyruvate [periplasm] ⇌ H+ [cytosol] + Pyruvate [cytosol]
   Genes: WP_087632955.1

30. O-Acetyl-L-serine export via facilitated transport (ACSERtpp)
   O-Acetyl-L-serine [cytosol] → O-Acetyl-L-serine [periplasm]
   Genes: WP_087630894.1 or WP_087632037.1

31. Acetate reversible transport via proton symport (periplasm) (ACt2rpp)
   Acetate [periplasm] + H+ [periplasm] ⇌ Acetate [cytosol] + H+ [cytosol]
   Genes: WP_087629247.1 or WP_087632955.1

32. Na+/Acetate symport (periplasm) (ACt4pp)
   Acetate [periplasm] + Sodium [periplasm] ⇌ Acetate [cytosol] + Sodium [cytosol]
   Genes: WP_087632955.1 or WP_087633339.1

33. Adenine transport via proton symport (reversible) (periplasm) (ADEt2rpp)
   Adenine [periplasm] + H+ [periplasm] ⇌ Adenine [cytosol] + H+ [cytosol]
   Genes: WP_087629118.1 or WP_087631378.1

34. 2-oxoglutarate reversible transport via symport (periplasm) (AKGt2rpp)
   2-Oxoglutarate [periplasm] + H+ [periplasm] ⇌ 2-Oxoglutarate [cytosol] + H+ [cytosol]
   Genes: WP_087632469.1 or WP_087632634.1

35. D-alanyl-D-alanine (DalaDala) transport via ABC system (periplasm) (ALAALAabcpp)
   ATP [cytosol] + H2O [cytosol] + D-Alanyl-D-alanine [periplasm] → ADP [cytosol] + D-Alanyl-D-alanine [cytosol] + H+ [cytosol] + Phosphate [cytosol]
   Genes: (WP_087631714.1 and WP_087631715.1 and WP_087631716.1 and WP_087631717.1 and WP_087631718.1) or (WP_087631714.1 and WP_087631715.1 and WP_087631716.1 and WP_087631718.1 and WP_087633673.1)

36. Allantoin transport in via proton symport (periplasm) (ALLTNt2rpp)
   Allantoin [periplasm] + H+ [periplasm] ⇌ Allantoin [cytosol] + H+ [cytosol]
   Genes: WP_087631124.1

37. Arsenite transporter via sodium antiport (periplasm) (ASO3t4pp)
   Arsenite [cytosol] + Sodium [periplasm] → Sodium [cytosol] + Arsenite [periplasm]
   Genes: WP_087629327.1

38. L-aspartate transport via ABC system (periplasm) (ASPabcpp), EC 3.6.3.21
   ATP [cytosol] + H2O [cytosol] + L-Aspartate [periplasm] → ADP [cytosol] + L-Aspartate [cytosol] + H+ [cytosol] + Phosphate [cytosol]
   Genes: WP_087629375.1 and WP_087629376.1 and WP_087629377.1 and WP_087629378.1

39. Aspartate transport via proton symport (2 H) (periplasm) (ASPt2_2pp)
   L-Aspartate [periplasm] + 2 H+ [periplasm] → L-Aspartate [cytosol] + 2 H+ [cytosol]
   Genes: WP_087629247.1

40. L-aspartate transport in via proton symport (periplasm) (ASPt2pp)
   L-Aspartate [periplasm] + H+ [periplasm] → L-Aspartate [cytosol] + H+ [cytosol]
   Genes: WP_087633466.1

41. Butanol transport via proton symport (periplasm) (BTOHt2rpp)
   H+ [periplasm] + Butanol [periplasm] ⇌ H+ [cytosol] + Butanol [cytosol]

42. Butanesulfonate transport via ABC system (periplasm) (BUTSO3abcpp)
   ATP [cytosol] + H2O [cytosol] + Butanesulfonate [periplasm] → ADP [cytosol] + Butanesulfonate [cytosol] + H+ [cytosol] + Phosphate [cytosol]
   Genes: (WP_087631091.1 and WP_087632850.1 and WP_087633156.1) or (WP_087633840.1 and WP_087633841.1 and WP_087633846.1)

43. Butyrate transport via proton symport, reversible (periplasm) (BUTt2rpp)
   Butyrate (n-C4:0) [periplasm] + H+ [periplasm] ⇌ Butyrate (n-C4:0) [cytosol] + H+ [cytosol]
   Genes: WP_087629779.1 or WP_087632955.1

44. Butyrate transport via sodium symport (periplasm) (BUTt4pp)
   Butyrate (n-C4:0) [periplasm] + Sodium [periplasm] → Butyrate (n-C4:0) [cytosol] + Sodium [cytosol]
   Genes: WP_087632955.1

45. Benzaldehyde transport in via proton symport (periplasm) (BZALt2pp)
   H+ [periplasm] + Benzaldehyde [periplasm] → H+ [cytosol] + Benzaldehyde [cytosol]

46. Benzoate transport in via proton symport (periplasm) (BZt1pp)
   H+ [periplasm] + Benzoate [periplasm] → H+ [cytosol] + Benzoate [cytosol]
   Genes: WP_087629247.1 or WP_087632075.1

47. L-Cysteinylglycine (Cys-Gly) transport via ABC system (periplasm) (CGLYabcpp)
   ATP [cytosol] + H2O [cytosol] + Cys-Gly [periplasm] → ADP [cytosol] + Cys-Gly [cytosol] + H+ [cytosol] + Phosphate [cytosol]
   Genes: (WP_087631714.1 and WP_087631715.1 and WP_087631716.1 and WP_087631717.1 and WP_087631718.1) or (WP_087631714.1 and WP_087631715.1 and WP_087631716.1 and WP_087631718.1 and WP_087633673.1)

48. CITt kt (CITt_kt)
   Citrate [periplasm] + H+ [periplasm] → Citrate [cytosol] + H+ [cytosol]
   Genes: WP_087631300.1

49. CO2 transporter via diffusion (periplasm) (CO2tpp)
   CO2 [periplasm] ⇌ CO2 [cytosol]
   Genes: none (spontaneous)

50. L-carnitine outward transport (H+ antiport) (CRNt2rpp)
   L-Carnitine [periplasm] + H+ [periplasm] ⇌ L-Carnitine [cytosol] + H+ [cytosol]
   Genes: WP_087628902.1 or WP_087629677.1

51. Chromate transport via ABC system (periplasm) (CRO4abcpp)
   ATP [cytosol] + H2O [cytosol] + Chromate [periplasm] → ADP [cytosol] + H+ [cytosol] + Phosphate [cytosol] + Chromate [cytosol]
   Genes: WP_087630358.1 and WP_087630359.1 and WP_087630488.1 and WP_087630489.1

52. Crotonobetaine transport via ABC system (periplasm) (CTBTabcpp)
   ATP [cytosol] + H2O [cytosol] + Crotonobetaine [periplasm] → ADP [cytosol] + Crotonobetaine [cytosol] + H+ [cytosol] + Phosphate [cytosol]

53. Cronobetaine outward transport (H+ antiport) (CTBTt2rpp)
   Crotonobetaine [periplasm] + H+ [periplasm] ⇌ Crotonobetaine [cytosol] + H+ [cytosol]
   Genes: WP_087628902.1 or WP_087629677.1

54. Cyanate transport via proton symport (periplasm) (CYNTt2pp)
   Cyanate [periplasm] + H+ [periplasm] → Cyanate [cytosol] + H+ [cytosol]
   Genes: WP_087630598.1

55. D-alanine transport in via proton symport (periplasm) (DALAt2pp)
   D-Alanine [periplasm] + H+ [periplasm] → D-Alanine [cytosol] + H+ [cytosol]

56. 2-dehydro-3-deoxy-D-gluconate transport via proton symport, reversible (periplasm) (DDGLCNt2rpp)
   2-Dehydro-3-deoxy-D-gluconate [periplasm] + H+ [periplasm] ⇌ 2-Dehydro-3-deoxy-D-gluconate [cytosol] + H+ [cytosol]
   Genes: WP_087632905.1

57. D-lactate transport via proton symport (periplasm) (D_LACt2pp)
   H+ [periplasm] + D-Lactate [periplasm] ⇌ H+ [cytosol] + D-Lactate [cytosol]
   Genes: WP_087628919.1

58. Ethanesulfonate transport via ABC system (periplasm) (ETHSO3abcpp)
   ATP [cytosol] + H2O [cytosol] + Ethanesulfonate [periplasm] → ADP [cytosol] + Ethanesulfonate [cytosol] + H+ [cytosol] + Phosphate [cytosol]
   Genes: (WP_087630208.1 and WP_087631090.1 and WP_087631091.1) or (WP_087631091.1 and WP_087632850.1 and WP_087633156.1) or (WP_087633840.1 and WP_087633841.1 and WP_087633846.1)

59. Ethanol reversible transport via diffusion (periplasm) (ETOHtrpp)
   Ethanol [periplasm] ⇌ Ethanol [cytosol]
   Genes: none (spontaneous)

60. Fatty-acid--CoA ligase (isobutanoate transport via vectoral Co-A coupling) (FACOAL40It2pp)
   ATP [cytosol] + CoA [cytosol] + H+ [periplasm] + Isobutyrate [periplasm] → AMP [cytosol] + H+ [cytosol] + Diphosphate [cytosol] + Isobutyryl-CoA [cytosol]

61. Iron (II) transport via ABC system (GTP) (periplasm) (FE2Gabcpp)
   GTP [cytosol] + H2O [cytosol] + Fe2+ [periplasm] → Fe2+ [cytosol] + GDP [cytosol] + H+ [cytosol] + Phosphate [cytosol]
   Genes: WP_087630648.1

62. Iron (III) transport via ABC system (GTP) (periplasm) (FE3Gabcpp)
   GTP [cytosol] + H2O [cytosol] + Fe3+ [periplasm] → Fe3+ [cytosol] + GDP [cytosol] + H+ [cytosol] + Phosphate [cytosol]
   Genes: WP_087630648.1

63. Enterochelin transport2 via ABC system periplasm (FEENTER2tpp)
   ATP [cytosol] + Enterochelin [cytosol] + H2O [cytosol] → ADP [cytosol] + H+ [cytosol] + Phosphate [cytosol] + Enterochelin [periplasm]
   Genes: WP_087632254.1

64. Enterochelin transport (secretion) (FEENTERtpp)
   Enterochelin [cytosol] + H+ [periplasm] → H+ [cytosol] + Enterochelin [periplasm]
   Genes: WP_087630747.1

65. Fumarate transport via proton symport (2 H) (periplasm) (FUMt2_2pp)
   Fumarate [periplasm] + 2 H+ [periplasm] → Fumarate [cytosol] + 2 H+ [cytosol]
   Genes: WP_087629247.1

66. Sn-glycerol-3-phosphocholine transport via ABC system (periplasm) (G3PCabcpp)
   ATP [cytosol] + H2O [cytosol] + Sn-Glycero-3-phosphocholine [periplasm] → ADP [cytosol] + Sn-Glycero-3-phosphocholine [cytosol] + H+ [cytosol] + Phosphate [cytosol]
   Genes: (WP_087629922.1 and WP_087632544.1 and WP_087632545.1 and WP_087632546.1) or (WP_087632542.1 and WP_087632544.1 and WP_087632545.1 and WP_087632546.1)

67. Sn-glycerol-3-phosphoethanolamine transport via ABC system (periplasm) (G3PEabcpp)
   ATP [cytosol] + H2O [cytosol] + Sn-Glycero-3-phosphoethanolamine [periplasm] → ADP [cytosol] + Sn-Glycero-3-phosphoethanolamine [cytosol] + H+ [cytosol] + Phosphate [cytosol]
   Genes: (WP_087629922.1 and WP_087632544.1 and WP_087632545.1 and WP_087632546.1) or (WP_087632542.1 and WP_087632544.1 and WP_087632545.1 and WP_087632546.1)

68. Sn-glycerol-3-phosphoglycerol transport via ABC system (periplasm) (G3PGabcpp)
   ATP [cytosol] + H2O [cytosol] + Glycerophosphoglycerol [periplasm] → ADP [cytosol] + Glycerophosphoglycerol [cytosol] + H+ [cytosol] + Phosphate [cytosol]
   Genes: (WP_087629922.1 and WP_087632544.1 and WP_087632545.1 and WP_087632546.1) or (WP_087632542.1 and WP_087632544.1 and WP_087632545.1 and WP_087632546.1)

69. Sn-glycerol-3-phosphoethanolamine transport via ABC system (periplasm) (G3PIabcpp)
   ATP [cytosol] + H2O [cytosol] + Sn-Glycero-3-phospho-1-inositol [periplasm] → ADP [cytosol] + Sn-Glycero-3-phospho-1-inositol [cytosol] + H+ [cytosol] + Phosphate [cytosol]
   Genes: (WP_087629922.1 and WP_087632544.1 and WP_087632545.1 and WP_087632546.1) or (WP_087632542.1 and WP_087632544.1 and WP_087632545.1 and WP_087632546.1)

70. Sn-glycerol-3-phosphoserine transport via ABC system (periplasm) (G3PSabcpp)
   ATP [cytosol] + H2O [cytosol] + Glycerophosphoserine [periplasm] → ADP [cytosol] + Glycerophosphoserine [cytosol] + H+ [cytosol] + Phosphate [cytosol]
   Genes: (WP_087629922.1 and WP_087632544.1 and WP_087632545.1 and WP_087632546.1) or (WP_087632542.1 and WP_087632544.1 and WP_087632545.1 and WP_087632546.1)

71. D-galactose transport via ABC system (periplasm) (GALabcpp), EC 3.6.3.17
   ATP [cytosol] + H2O [cytosol] + D-Galactose [periplasm] → ADP [cytosol] + D-Galactose [cytosol] + H+ [cytosol] + Phosphate [cytosol]
   Genes: (WP_087628332.1 and WP_087628333.1 and WP_087628334.1 and WP_087628335.1) or (WP_087628332.1 and WP_087628334.1 and WP_087628335.1 and WP_087630576.1)

72. L-galactonate transport via proton symport (periplasm) (GALCTNLt2pp)
   L-Galactonate [periplasm] + H+ [periplasm] → L-Galactonate [cytosol] + H+ [cytosol]
   Genes: WP_087630007.1

73. D-galactonate transport via proton symport (periplasm) (GALCTNt2pp)
   D-Galactonate [periplasm] + H+ [periplasm] → D-Galactonate [cytosol] + H+ [cytosol]
   Genes: WP_087633969.1

74. D-galactarte transport via proton symport, reversible (periplasm) (GALCTt2rpp)
   D-Galactarate [periplasm] + H+ [periplasm] ⇌ D-Galactarate [cytosol] + H+ [cytosol]
   Genes: WP_087630079.1 or WP_087633242.1 or WP_087633969.1

75. D-galacturonate transport via proton symport, reversible (periplasm) (GALURt2rpp)
   D-Galacturonate [periplasm] + H+ [periplasm] ⇌ D-Galacturonate [cytosol] + H+ [cytosol]
   Genes: WP_087630072.1 or WP_087630935.1

76. D-glucose transport via ABC system (periplasm) (GLCabcpp), EC 3.6.3.17
   ATP [cytosol] + H2O [cytosol] + D-Glucose [periplasm] → ADP [cytosol] + D-Glucose [cytosol] + H+ [cytosol] + Phosphate [cytosol]
   Genes: WP_087629050.1 and WP_087629051.1 and WP_087629052.1 and WP_087629116.1

77. D-gluconate transport via proton symport, reversible (periplasm) (GLCNt2rpp)
   D-Gluconate [periplasm] + H+ [periplasm] ⇌ D-Gluconate [cytosol] + H+ [cytosol]
   Genes: WP_087631631.1

78. D-glucarate transport via proton symport, reversible (periplasm) (GLCRt2rpp)
   D-Glucarate [periplasm] + H+ [periplasm] ⇌ D-Glucarate [cytosol] + H+ [cytosol]
   Genes: WP_087630079.1 or WP_087633242.1 or WP_087633969.1

79. D-glucose transport in via proton symport (periplasm) (GLCt2pp)
   D-Glucose [periplasm] + H+ [periplasm] → D-Glucose [cytosol] + H+ [cytosol]
   Genes: WP_087633186.1

80. D-glucuronate transport via proton symport, reversible (periplasm) (GLCURt2rpp)
   D-Glucuronate [periplasm] + H+ [periplasm] ⇌ D-Glucuronate [cytosol] + H+ [cytosol]
   Genes: WP_087630072.1 or WP_087630935.1 or WP_087632905.1

81. L-glutamine transport via ABC system (periplasm) (GLNabcpp), EC 3.6.3.21
   ATP [cytosol] + H2O [cytosol] + L-Glutamine [periplasm] → ADP [cytosol] + L-Glutamine [cytosol] + H+ [cytosol] + Phosphate [cytosol]
   Genes: (WP_087629530.1 and WP_087632844.1) or (WP_087629528.1 and WP_087632843.1 and WP_087633120.1)

82. L-glutamate transport via ABC system (periplasm) (GLUabcpp), EC 3.6.3.21
   ATP [cytosol] + H2O [cytosol] + L-Glutamate [periplasm] → ADP [cytosol] + L-Glutamate [cytosol] + H+ [cytosol] + Phosphate [cytosol]
   Genes: WP_087629375.1 and WP_087629376.1 and WP_087629377.1 and WP_087629378.1

83. L-glutamate transport via proton symport, reversible (periplasm) (GLUt2rpp)
   L-Glutamate [periplasm] + H+ [periplasm] ⇌ L-Glutamate [cytosol] + H+ [cytosol]
   Genes: WP_087633466.1

84. Glycine betaine transport via proton symport (periplasm) (GLYBt2pp)
   Glycine betaine [periplasm] + H+ [periplasm] → Glycine betaine [cytosol] + H+ [cytosol]
   Genes: WP_087628902.1

85. Sn-Glycerol 2-phosphate transport via ABC system (periplasm) (GLYC2Pabcpp)
   ATP [cytosol] + H2O [cytosol] + Glycerol 2-phosphate [periplasm] → ADP [cytosol] + Glycerol 2-phosphate [cytosol] + H+ [cytosol] + Phosphate [cytosol]
   Genes: (WP_087629922.1 and WP_087632544.1 and WP_087632545.1 and WP_087632546.1) or (WP_087632542.1 and WP_087632544.1 and WP_087632545.1 and WP_087632546.1)

86. Sn-Glycerol 3-phosphate transport via ABC system (periplasm) (GLYC3Pabcpp), EC 3.6.3.20
   ATP [cytosol] + H2O [cytosol] + Glycerol 3-phosphate [periplasm] → ADP [cytosol] + Glycerol 3-phosphate [cytosol] + H+ [cytosol] + Phosphate [cytosol]
   Genes: (WP_087629922.1 and WP_087632544.1 and WP_087632545.1 and WP_087632546.1) or (WP_087632542.1 and WP_087632544.1 and WP_087632545.1 and WP_087632546.1)

87. D-glycerate transport via proton symport, reversible (periplasm) (GLYCAt2rpp)
   (R)-Glycerate [periplasm] + H+ [periplasm] ⇌ (R)-Glycerate [cytosol] + H+ [cytosol]
   Genes: WP_087630079.1 or WP_087633242.1 or WP_087633969.1

88. Glycolate transport via proton symport, reversible (periplasm) (GLYCLTt2rpp)
   Glycolate [periplasm] + H+ [periplasm] ⇌ Glycolate [cytosol] + H+ [cytosol]
   Genes: WP_087628919.1

89. Glycolate transport via sodium symport (periplasm) (GLYCLTt4pp)
   Glycolate [periplasm] + Sodium [periplasm] → Glycolate [cytosol] + Sodium [cytosol]
   Genes: WP_087633339.1

90. Glycerol transport via channel (periplasm) (GLYCtpp)
   Glycerol [cytosol] ⇌ Glycerol [periplasm]
   Genes: none (spontaneous)

91. Glycine transport in via proton symport (periplasm) (GLYt2pp)
   Glycine [periplasm] + H+ [periplasm] → Glycine [cytosol] + H+ [cytosol]

92. H2O transport via diffusion (periplasm) (H2Otpp)
   H2O [periplasm] ⇌ H2O [cytosol]
   Genes: WP_087629196.1 (can also be spontaneous)

93. Hexanoate transport via proton symport, reversible (periplasm) (HEXt2rpp)
   H+ [periplasm] + Hexanoate (n-C6:0) [periplasm] ⇌ H+ [cytosol] + Hexanoate (n-C6:0) [cytosol]
   Genes: WP_087629779.1

94. L-histidine transport via ABC system (periplasm) (HISabcpp), EC 3.6.3.21
   ATP [cytosol] + H2O [cytosol] + L-Histidine [periplasm] → ADP [cytosol] + H+ [cytosol] + L-Histidine [cytosol] + Phosphate [cytosol]
   Genes: (WP_087629530.1 and WP_087632844.1) or (WP_087629043.1 and WP_087629044.1 and WP_087629045.1 and WP_087630100.1) or (WP_087629043.1 and WP_087629044.1 and WP_087629045.1 and WP_087631185.1) or (WP_087629043.1 and WP_087629044.1 and WP_087632983.1 and WP_087633016.1) or (WP_087629044.1 and WP_087629045.1 and WP_087631185.1 and WP_087632981.1)

95. L-histidine reversible transport via proton symport (periplasm) (HISt2rpp)
   H+ [periplasm] + L-Histidine [periplasm] ⇌ H+ [cytosol] + L-Histidine [cytosol]
   Genes: WP_087630249.1

96. ICITt kt (ICITt_kt)
   H+ [periplasm] + Isocitrate [periplasm] ⇌ H+ [cytosol] + Isocitrate [cytosol]
   Genes: WP_087631300.1

97. L-isoleucine transport via ABC system (periplasm) (ILEabcpp)
   ATP [cytosol] + H2O [cytosol] + L-Isoleucine [periplasm] → ADP [cytosol] + H+ [cytosol] + L-Isoleucine [cytosol] + Phosphate [cytosol]
   Genes: (WP_087629800.1 and WP_087630829.1 and WP_087630831.1 and WP_087633246.1 and WP_087633656.1) or (WP_087629800.1 and WP_087630829.1 and WP_087631786.1 and WP_087633654.1 and WP_087633656.1) or (WP_087629801.1 and WP_087630829.1 and WP_087630830.1 and WP_087633246.1 and WP_087633656.1) or (WP_087629801.1 and WP_087630830.1 and WP_087631788.1 and WP_087633246.1 and WP_087633656.1) or (WP_087629801.1 and WP_087630830.1 and WP_087632016.1 and WP_087633246.1 and WP_087633656.1) or (WP_087630584.1 and WP_087630830.1 and WP_087631261.1 and WP_087632016.1 and WP_087633246.1) or (WP_087630828.1 and WP_087630829.1 and WP_087630830.1 and WP_087630831.1 and WP_087631856.1) or (WP_087630829.1 and WP_087630830.1 and WP_087630831.1 and WP_087633246.1 and WP_087633656.1) or (WP_087630830.1 and WP_087630831.1 and WP_087631261.1 and WP_087631856.1 and WP_087633656.1) or (WP_087630830.1 and WP_087630831.1 and WP_087631261.1 and WP_087632016.1 and WP_087633246.1) or (WP_087630830.1 and WP_087630831.1 and WP_087631788.1 and WP_087633246.1 and WP_087633656.1) or (WP_087630830.1 and WP_087630831.1 and WP_087632016.1 and WP_087633246.1 and WP_087633656.1)

98. Isethionate transport via ABC system (periplasm) (ISETACabcpp)
   ATP [cytosol] + H2O [cytosol] + Isethionic acid [periplasm] → ADP [cytosol] + H+ [cytosol] + Isethionic acid [cytosol] + Phosphate [cytosol]
   Genes: (WP_087630208.1 and WP_087631090.1 and WP_087631091.1) or (WP_087631091.1 and WP_087632850.1 and WP_087633156.1) or (WP_087633840.1 and WP_087633841.1 and WP_087633846.1)

99. KDO(2)-lipid IV A transport via ABC system (periplasm) (K2L4Aabcpp)
   ATP [cytosol] + H2O [cytosol] + KDO(2)-lipid IV(A) [cytosol] → ADP [cytosol] + H+ [cytosol] + Phosphate [cytosol] + KDO(2)-lipid IV(A) [periplasm]
   Genes: WP_087628964.1 or WP_087630632.1

100. L-leucine transport via ABC system (periplasm) (LEUabcpp)
   ATP [cytosol] + H2O [cytosol] + L-Leucine [periplasm] → ADP [cytosol] + H+ [cytosol] + L-Leucine [cytosol] + Phosphate [cytosol]
   Genes: (WP_087629801.1 and WP_087630830.1 and WP_087631788.1 and WP_087633656.1) or (WP_087629800.1 and WP_087630829.1 and WP_087630831.1 and WP_087631856.1 and WP_087633656.1) or (WP_087629800.1 and WP_087630829.1 and WP_087630831.1 and WP_087633246.1 and WP_087633656.1) or (WP_087629800.1 and WP_087630829.1 and WP_087631786.1 and WP_087633654.1 and WP_087633656.1) or (WP_087629801.1 and WP_087630829.1 and WP_087630830.1 and WP_087631856.1 and WP_087633656.1) or (WP_087629801.1 and WP_087630829.1 and WP_087630830.1 and WP_087633246.1 and WP_087633656.1) or (WP_087629801.1 and WP_087630830.1 and WP_087631788.1 and WP_087633246.1 and WP_087633656.1) or (WP_087629801.1 and WP_087630830.1 and WP_087631856.1 and WP_087632016.1 and WP_087633656.1) or (WP_087629801.1 and WP_087630830.1 and WP_087632016.1 and WP_087633246.1 and WP_087633656.1) or (WP_087630584.1 and WP_087630830.1 and WP_087631261.1 and WP_087631856.1 and WP_087632016.1) or (WP_087630584.1 and WP_087630830.1 and WP_087631261.1 and WP_087632016.1 and WP_087633246.1) or (WP_087630828.1 and WP_087630829.1 and WP_087630830.1 and WP_087630831.1 and WP_087631856.1) or (WP_087630829.1 and WP_087630830.1 and WP_087630831.1 and WP_087631856.1 and WP_087633656.1) or (WP_087630829.1 and WP_087630830.1 and WP_087630831.1 and WP_087633246.1 and WP_087633656.1) or (WP_087630830.1 and WP_087630831.1 and WP_087631261.1 and WP_087631856.1 and WP_087632016.1) or (WP_087630830.1 and WP_087630831.1 and WP_087631261.1 and WP_087631856.1 and WP_087633656.1) or (WP_087630830.1 and WP_087630831.1 and WP_087631261.1 and WP_087632016.1 and WP_087633246.1) or (WP_087630830.1 and WP_087630831.1 and WP_087631788.1 and WP_087631856.1 and WP_087633656.1) or (WP_087630830.1 and WP_087630831.1 and WP_087631788.1 and WP_087633246.1 and WP_087633656.1) or (WP_087630830.1 and WP_087630831.1 and WP_087631856.1 and WP_087632016.1 and WP_087633656.1) or (WP_087630830.1 and WP_087630831.1 and WP_087632016.1 and WP_087633246.1 and WP_087633656.1)